Organism: Acholeplasma laidlawii PG-8A, genome GCF_000018785.1 (Mycoplasmota); 1 of 16 orthologous groups of one pathway present.

- Mdh, Malate dehydrogenase (COG0039; EC 1.1.1.37): ACL_RS05085 (WP_012242969.1, 314 aa)
  (S)-malate + NAD(+) = oxaloacetate + NADH + H(+)
Not found in this genome: GltA (COG0372), AcnA (COG1048), AcnB (COG1049), Icd (COG0538), IcdM (COG2838), LeuB (COG0473), SucA (COG0567), SucD (COG0074), SucC (COG0045), SdhA (COG1053), SdhB/FrdB (COG0479), TtdA (COG1951), FumA (COG1838), FumC (COG0114), AllD (COG2055)

Pathway or system: TCA cycle.
